A KEGG organism pathway
Organism: Thioclava electrotropha (Prokaryotes > Bacteria > Alphaproteobacteria > Thioclava)
Derived from the reference map by orthology, which does not show that the pathway is active here.

[Reaction sequence 1]
1) Phosphatidate => CDP-diacylglycerol. CTP + Phosphatidate <=> Diphosphate + CDP-diacylglycerol (R01799, EC 2.7.7.41). Catalysed by phosphatidate cytidylyltransferase: AKL02_010810.
2) CDP-diacylglycerol => Phosphatidylserine. CDP-diacylglycerol + L-Serine <=> CMP + Phosphatidylserine (R01800, EC 2.7.8.8). Catalysed by CDP-diacylglycerol---serine O-phosphatidyltransferase: pssA (AKL02_012420).
3) Phosphatidylserine => Phosphatidylethanolamine. Phosphatidylserine <=> Phosphatidylethanolamine + CO2 (R02055, EC 4.1.1.65). Catalysed by phosphatidylserine decarboxylase: AKL02_012425.

[Further reactions]
  1,2-Diacyl-sn-glycerol => Phosphatidate. ATP + 1,2-Diacyl-sn-glycerol <=> ADP + Phosphatidate (R02240, EC 2.7.1.107). Catalysed by diacylglycerol kinase (ATP): AKL02_015445.
  Phosphatidylcholine => Choline phosphate + 1,2-Diacyl-sn-glycerol. Phosphatidylcholine + H2O <=> 1,2-Diacyl-sn-glycerol + Choline phosphate (R01312, EC 3.1.4.3). Catalysed by phospholipase C: AKL02_019115.
  sn-Glycerol 3-phosphate <=> Glycerone phosphate. sn-Glycerol 3-phosphate + NAD+ <=> Glycerone phosphate + NADH + H+ (R00842, EC 1.1.1.94). Catalysed by glycerol-3-phosphate dehydrogenase (NAD(P)+): AKL02_020150.
  1-Acyl-sn-glycerol 3-phosphate => Phosphatidate. Phosphatidate + CoA <=> 1-Acyl-sn-glycerol 3-phosphate + Acyl-CoA (R02241, EC 2.3.1.51). Catalysed by 1-acyl-sn-glycerol-3-phosphate acyltransferase: AKL02_008725.
  sn-Glycerol 3-phosphate <=> Glycerone phosphate. sn-Glycerol 3-phosphate + NADP+ <=> Glycerone phosphate + NADPH + H+ (R00844, EC 1.1.1.94). Catalysed by glycerol-3-phosphate dehydrogenase (NAD(P)+): AKL02_020150.
  sn-Glycerol 3-phosphate <=> Glycerone phosphate. sn-Glycerol 3-phosphate + FAD <=> Glycerone phosphate + FADH2 (R00848, EC 1.1.5.3). Catalysed by glycerol-3-phosphate dehydrogenase: glpD (AKL02_001675), glpD (AKL02_015040).
  sn-Glycerol 3-phosphate => 1-Acyl-sn-glycerol 3-phosphate. Acyl phosphate + sn-Glycerol 3-phosphate <=> 1-Acyl-sn-glycerol 3-phosphate + Orthophosphate (R12241, EC 2.3.1.275). Catalysed by acyl phosphate:glycerol-3-phosphate acyltransferase: plsY (AKL02_002870).
  Phosphatidylethanolamine => Ethanolamine phosphate + 1,2-Diacyl-sn-glycerol. Phosphatidylethanolamine + H2O <=> 1,2-Diacyl-sn-glycerol + Ethanolamine phosphate (R02052, EC 3.1.4.3). Catalysed by phospholipase C: AKL02_019115.
  CDP-diacylglycerol => Phosphatidylglycerophosphate. CDP-diacylglycerol + sn-Glycerol 3-phosphate <=> CMP + Phosphatidylglycerophosphate (R01801, EC 2.7.8.5). Catalysed by CDP-diacylglycerol---glycerol-3-phosphate 3-phosphatidyltransferase: pgsA (AKL02_017315).
  Phosphatidylglycerophosphate => Phosphatidylglycerol. Phosphatidylglycerophosphate + H2O <=> Phosphatidylglycerol + Orthophosphate (R02029, EC 3.1.3.27). Catalysed by phosphatidylglycerophosphatase A: AKL02_011000.
  Phosphatidylglycerol => 1,2-Diacyl-sn-glycerol + 1,2-Diacyl-sn-glycerol. Phosphatidylglycerol + H2O <=> 1,2-Diacyl-sn-glycerol + sn-Glycerol 3-phosphate (R02027, EC 3.1.4.3). Catalysed by phospholipase C: AKL02_019115.
  Phosphatidylglycerol => Cardiolipin. 2 Phosphatidylglycerol <=> Cardiolipin + Glycerol (R07390, EC 2.7.8.-). Catalysed by cardiolipin synthase A/B: cls (AKL02_011320).
  Phosphatidylglycerol => Cardiolipin. Phosphatidylglycerol + Phosphatidylethanolamine <=> Cardiolipin + Ethanolamine (R11062, EC 2.7.8.-). Catalysed by cardiolipin synthase C: AKL02_018770.
  CDP-diacylglycerol => Phosphatidylcholine. CDP-diacylglycerol + Choline <=> CMP + Phosphatidylcholine (R05794, EC 2.7.8.24). Catalysed by phosphatidylcholine synthase: AKL02_018525.

[Other genes on the map]
  AKL02_016285: alpha/beta hydrolase [K01048; EC 3.1.1.5]

This pathway is Glycerophospholipid metabolism - Thioclava electrotropha.
KEGG pathway tec00564
Class: Metabolism > Lipid metabolism

[Modules complete in this genome]
  Phosphatidylethanolamine (PE) biosynthesis, PA => PS => PE (M00093)
